L-valine degradation I

Organism: Ricinus communis
Source: CastorbeanCyc enzyme list, placed on PMN pathways by enzyme name (computationally predicted pathway/genome database)

Steps:
1. L-valine + 2-oxoglutarate <=> L-glutamate + 3-methyl-2-oxobutanoate (EC 2.6.1.42; BRANCHED-CHAINAMINOTRANSFERVAL-RXN)
   no enzyme is linked to this step in the database
2. 3-methyl-2-oxobutanoate + coenzyme A + NAD+ => isobutanoyl-CoA + CO2 + NADH (EC 1.2.1.25; 1.2.1.25-RXN)
   no enzyme is linked to this step in the database
3. isobutanoyl-CoA + an oxidized electron-transfer flavoprotein + H+ => methylacrylyl-CoA + a reduced electron-transfer flavoprotein (EC 1.3.8.5; MEPROPCOA-FAD-RXN)
   no enzyme is linked to this step in the database
4. methylacrylyl-CoA + H2O => (S)-3-hydroxy-isobutanoyl-CoA (EC 4.2.1.17; METHYLACYLYLCOA-HYDROXY-RXN)
   no enzyme is linked to this step in the database
5. (S)-3-hydroxy-isobutanoyl-CoA + H2O => (S)-3-hydroxy-isobutanoate + H+ + coenzyme A (EC 3.1.2.4; 3-HYDROXYISOBUTYRYL-COA-HYDROLASE-RXN)
   enzyme: 3-hydroxyisobutyryl-CoA hydrolase, encoded by 29932.T000033, 30075.T000063, 30101.T000005, 30101.T000006, 30101.T000007, 29709.T000065, 29734.T000006, 30174.T000197, 29848.T000094, 29848.T000248
6. (S)-3-hydroxy-isobutanoate + NAD+ => H+ + NADH + (S)-methylmalonate-semialdehyde (EC 1.1.1.31; 3-HYDROXYISOBUTYRATE-DEHYDROGENASE-RXN)
   enzyme: 3-hydroxyisobutyrate dehydrogenase, encoded by 30075.T000038
7. (S)-methylmalonate-semialdehyde + coenzyme A + NAD+ + H2O => propanoyl-CoA + hydrogen carbonate + NADH + H+ (EC 1.2.1.27; RXN-11213)
   enzyme: methylmalonate-semialdehyde dehydrogenase, encoded by 29235.T000004, 29804.T000078, 29804.T000079
8. L-glutamate + (S)-methylmalonate-semialdehyde <=> 2-oxoglutarate + (S)-3-amino-2-methylpropanoate (EC 2.6.1.22; 2.6.1.22-RXN)
   no enzyme is linked to this step in the database
   follows step 6

Genes (14): 29932.T000033, 30075.T000063, 30101.T000005, 30101.T000006, 30101.T000007, 29709.T000065, 29734.T000006, 30174.T000197, 29848.T000094, 29848.T000248, 30075.T000038, 29235.T000004, 29804.T000078, 29804.T000079

Identifier: VALDEG-PWY
Pathway class: L-valine Degradation
Linked pathways: 3-methyl-2-oxobutanoate -> phosphopantothenate biosynthesis I
Evidence in the reference record: computational

Summary (from the reference record of this pathway):
In plants the branched-chain amino acids, leucine, isoleucine and valine, can be broken down. The end products of the catabolic pathways, acetyl-CoA, propionyl-CoA and acetoacetate, enter the TCA cycle to generate energy. The branched-chain amino acids promote their own degradations, but only during seed germination, senescence, or under sugar starvation. It suggests the degradation pathways provide alternative carbon sources for the plant during severe conditions. In addition, the branched-chain amino acids and their derived alpha-keto acids are cytotoxic. Thus the degradation pathways may be an important detoxification mechanism to prevent their build-up. Degradation of the three branched-chain amino acids shares the same enzymes for the initial steps. All the Arabidopsis enzymes for leucine degradation have been detected in mitochondria[PMID 14764908], suggesting a mitochondrial location of the pathway. A few later step enzymes for isoleucine and valine degradation were not detected in this organelle. Rather, they were found in peroxisomes. It is possible that the degradation of isoleucine and valine spans mitochondria and peroxisomes in Arabidopsis[PMID 14764908]. In some other plants including mung bean and sunflower, isolated peroxisomes can convert labeled branched-chain amino acids to propionyl- and acetyl-CoAs. It indicates peroxisomes could be the sole location of branched-chain amino acid degradation pathways in certain species[PMID 16666252, 16667190].
